Organism: Lactiplantibacillus plantarum WCFS1. Proteins placed by automatic annotation (unreviewed entries).

Sub-pathway: (S)-3-hydroxy-3-methylglutaryl-CoA from (R)-mevalonate
Step 1 of 1: hydroxymethylglutaryl-CoA reductase (EC 1.1.1.88). Genes: mvaA (lp_0447, F9UU32)
  (R)-mevalonate + 2 NAD(+) + CoA = (3S)-3-hydroxy-3-methylglutaryl-CoA + 2 NADH + 2 H(+) [RHEA:14833]

Pathway: (R)-mevalonate degradation (metabolic intermediate metabolism) in Lactiplantibacillus plantarum WCFS1.
